Organism: Triticum aestivum
Source: MapMan bin assignment (PLAZA 5.0)

Genes assigned to this bin (3):
- LOC123150790 (probable DNA helicase MCM9)
- LOC123161027 (probable DNA helicase MCM9)
- LOC123166143 (probable DNA helicase MCM9)

MapMan bin: Cell cycle organisation > DNA replication > initiation > MCM8-9 auxiliary complex > component MCM9
Identifier: 13.2.2.2.2
Parent bin: Cell cycle organisation > DNA replication > initiation > MCM8-9 auxiliary complex
